# Pyruvate metabolism - Clostridiales bacterium FE2010
KEGG pathway cbaf00620
Organism: Clostridiales bacterium FE2010 (Prokaryotes > Bacteria > Clostridia > unclassified Eubacteriales)
The steps and any description are KEGG's general ones. This genome's genes are matched to them by orthology.
Class: Metabolism > Carbohydrate metabolism

Phosphate acetyltransferase-acetate kinase pathway, acetyl-CoA => acetate (module M00579, complete in this genome)
Step 1: Acetyl-CoA <=> Acetyl phosphate. Acetyl-CoA + Orthophosphate <=> CoA + Acetyl phosphate (R00230, EC 2.3.1.8). Catalysed by putative phosphotransacetylase: JS518_11850.
Step 2: Acetyl phosphate <=> Acetate. ATP + Acetate <=> ADP + Acetyl phosphate (R00315, EC 2.7.2.1). Catalysed by acetate kinase: JS518_06020.

Further reactions
  Pyruvate <=> Acetyl-CoA. 2 Reduced ferredoxin + Acetyl-CoA + CO2 + 2 H+ <=> 2 Oxidized ferredoxin + Pyruvate + CoA (R01196, EC 1.2.7.1, 1.2.7.11). Catalysed by pyruvate ferredoxin oxidoreductase alpha subunit: porA (JS518_08815); pyruvate ferredoxin oxidoreductase beta subunit: JS518_08820; pyruvate ferredoxin oxidoreductase delta subunit: JS518_08810; pyruvate ferredoxin oxidoreductase gamma subunit: JS518_08805; 2-oxoglutarate/2-oxoacid ferredoxin oxidoreductase subunit alpha: JS518_08380; 2-oxoglutarate/2-oxoacid ferredoxin oxidoreductase subunit beta: JS518_08375; pyruvate-ferredoxin/flavodoxin oxidoreductase: nifJ (JS518_14610).
  Pyruvate <=> Acetyl-CoA. Pyruvate + CoA + Oxidized flavodoxin <=> Acetyl-CoA + CO2 + Reduced flavodoxin (R10866, EC 1.2.8.1). Catalysed by pyruvate-ferredoxin/flavodoxin oxidoreductase: nifJ.
  Pyruvate <=> Phosphoenolpyruvate. ATP + Pyruvate + Orthophosphate <=> AMP + Phosphoenolpyruvate + Diphosphate (R00206, EC 2.7.9.1). Catalysed by pyruvate, orthophosphate dikinase: JS518_05140.
  Phosphoenolpyruvate => Pyruvate. ATP + Pyruvate <=> ADP + Phosphoenolpyruvate (R00200, EC 2.7.1.40). Catalysed by pyruvate kinase: pyk (JS518_06895).
  Acetate <=> Acetyl adenylate. ATP + Acetate <=> Diphosphate + Acetyl adenylate (R00316, EC 6.2.1.1). Catalysed by acetyl-CoA synthetase: JS518_03335, JS518_09070, JS518_13365.
  Acetyl adenylate <=> Acetyl-CoA. Acetyl adenylate + CoA <=> AMP + Acetyl-CoA (R00236, EC 6.2.1.1). Catalysed by acetyl-CoA synthetase: JS518_03335, JS518_09070, JS518_13365.
  (S)-Malate <=> Pyruvate. (S)-Malate + NAD+ <=> Pyruvate + CO2 + NADH + H+ (R00214, EC 1.1.1.38). Catalysed by malate dehydrogenase (oxaloacetate-decarboxylating): JS518_13260.
  Acetyl-CoA => Malonyl-CoA. ATP + Acetyl-CoA + HCO3- <=> ADP + Orthophosphate + Malonyl-CoA (R00742, EC 6.4.1.2). Catalysed by acetyl-CoA carboxylase, biotin carboxylase subunit: JS518_03320; acetyl-CoA carboxylase carboxyl transferase subunit alpha: JS518_03330; acetyl-CoA carboxylase carboxyl transferase subunit beta: accD (JS518_03325); acetyl-CoA carboxylase biotin carboxyl carrier protein: accB (JS518_03310).
  Acetyl-CoA => alpha-Isopropylmalate. alpha-Isopropylmalate + CoA <=> Acetyl-CoA + 3-Methyl-2-oxobutanoic acid + H2O (R01213, EC 2.3.3.13). Catalysed by 2-isopropylmalate synthase: JS518_04860.
  (R)-Lactate <=> Pyruvate. (R)-Lactate + NAD+ <=> Pyruvate + NADH + H+ (R00704, EC 1.1.1.28). Catalysed by D-lactate dehydrogenase: JS518_06520.
  Oxaloacetate <=> Phosphoenolpyruvate. ATP + Oxaloacetate <=> ADP + Phosphoenolpyruvate + CO2 (R00341, EC 4.1.1.49). Catalysed by phosphoenolpyruvate carboxykinase (ATP): pckA (JS518_03920).
  Phosphoenolpyruvate => Pyruvate. Nucleoside triphosphate + Pyruvate <=> NDP + Phosphoenolpyruvate (R02320, EC 2.7.1.40). Catalysed by pyruvate kinase: pyk.
  Oxaloacetate => Pyruvate. Oxaloacetate + 2 Sodium cation <=> Pyruvate + CO2 + 2 Sodium cation (R12212, EC 7.2.4.2). Catalysed by oxaloacetate decarboxylase (Na+ extruding) subunit alpha: JS518_03925; carboxybiotin decarboxylase: JS518_03940.
  (S)-Malate <=> Fumarate. (S)-Malate <=> Fumarate + H2O (R01082, EC 4.2.1.2). Catalysed by fumarate hydratase, class II: fumC (JS518_07215).
  Ethanol <=> Acetaldehyde. Ethanol + NADP+ <=> Acetaldehyde + NADPH + H+ (R00746, EC 1.1.1.2). Catalysed by alcohol dehydrogenase (NADP+): JS518_00655.
  Acetaldehyde <=> Acetyl-CoA. Acetaldehyde + CoA + NAD+ <=> Acetyl-CoA + NADH + H+ (R00228, EC 1.2.1.10). Catalysed by acetaldehyde dehydrogenase / alcohol dehydrogenase: adhE (JS518_01270).
  Ethanol <=> Acetaldehyde. Ethanol + NAD+ <=> Acetaldehyde + NADH + H+ (R00754, EC 1.1.1.1). Catalysed by acetaldehyde dehydrogenase / alcohol dehydrogenase: adhE.
  (R)-S-Lactoylglutathione => (R)-Lactate. (R)-S-Lactoylglutathione + H2O <=> Glutathione + (R)-Lactate (R01736, EC 3.1.2.6). Catalysed by hydroxyacylglutathione hydrolase: JS518_11800.
  (R)-S-Lactoylglutathione <=> Methylglyoxal. (R)-S-Lactoylglutathione <=> Glutathione + Methylglyoxal (R02530, EC 4.4.1.5). Catalysed by lactoylglutathione lyase: JS518_07870, JS518_08710.

Compounds on the reference map, across all species
Pyruvate; Acetyl-CoA; Acetate; Oxaloacetate; Succinate; Formate; Thiamin diphosphate; Phosphoenolpyruvate; Malonyl-CoA; Acetaldehyde; Fumarate; (S)-Malate; (S)-Lactate; Acetyl phosphate; (R)-Lactate; Acetoacetyl-CoA; (S)-Lactaldehyde; Ethanol; Methylglyoxal; (R)-Lactaldehyde; (R)-2-Hydroxybutane-1,2,4-tricarboxylate; (R)-2-Ethylmalate; alpha-Isopropylmalate; Acetylenedicarboxylate; (R)-S-Lactoylglutathione; 2-Hydroxyethylenedicarboxylate; 2-(alpha-Hydroxyethyl)thiamine diphosphate; Acetyl adenylate; 2-Propylmalate; Enzyme N6-(lipoyl)lysine; Enzyme N6-(dihydrolipoyl)lysine; [Dihydrolipoyllysine-residue acetyltransferase] S-acetyldihydrolipoyllysine

Modules complete in this genome
  Phosphate acetyltransferase-acetate kinase pathway, acetyl-CoA => acetate (M00579)
  Pyruvate oxidation, pyruvate => acetyl-CoA (M00307)

Related pathways
  Glycolysis / Gluconeogenesis; Citrate cycle (TCA cycle); Fatty acid biosynthesis; Alanine, aspartate and glutamate metabolism; Glycine, serine and threonine metabolism; Valine, leucine and isoleucine biosynthesis; Lysine biosynthesis; Glyoxylate and dicarboxylate metabolism; Propanoate metabolism; Butanoate metabolism; Nicotinate and nicotinamide metabolism
